Rsf1
Organism: Mus musculus (translated from human by orthology)
Identifier: E9PWW9

Regulation collected from pathway and interaction resources:
1. Cdk1 (Cyclin-dependent kinase 1) acts on Rsf1 [PhosphoSite, REACH, RLIMS-P, Sparser, iPTMnet; PMID 26259146, 34147108]
2. Plk1 (Serine/threonine-protein kinase PLK1) activates Rsf1 [PhosphoSite, REACH, RLIMS-P, SIGNOR, Sparser, iPTMnet; PMID 26259146, 34147108]
3. Atm (Serine-protein kinase ATM) acts on Rsf1 [SPIKE; PMID 17525332]
4. Aip (AH receptor-interacting protein) represses transcription of Rsf1 [TRRUST; PMID 21984905]
5. Phosphorylation at Ser1359 by Plk1 [PhosphoSite, REACH, RLIMS-P, SIGNOR, Sparser; PMID 26259146, 34147108]
6. Phosphorylation at Ser1375 by Cdk1 [PhosphoSite, REACH, RLIMS-P, Sparser; PMID 26259146, 34147108]
7. Binding partners, no direction known: Hmgb1 [HINT, IntAct; PMID 31694235, 32867128]